A KEGG organism pathway
Organism: Rattus norvegicus (rat) (Eukaryotes > Animals > Mammals > Rodents)
Projected from a reference pathway through KEGG orthologs, so not all of it need apply to this organism.

Reactions:
Phosphatidylcholine => Linoleate. Phosphatidylcholine + H2O <=> 1-Acyl-sn-glycero-3-phosphocholine + Linoleate (R07064, EC 3.1.1.4). Catalysed by secretory phospholipase A2: Pla2g5 (29354), Pla2g10 (29359), Pla2g2c (29387), Pla2g1b (29526), Pla2g2a (29692), Pla2g12a (362039), Pla2g3 (289733), Pla2g12b (367415), Pla2g2d (298579), Pla2g2f (690388); phospholipase B1, membrane-associated: Plb1 (192259); cytosolic phospholipase A2: Pla2g4e (296091), Pla2g4a (24653), Pla2g4b (311341), Pla2g4d (691905), Pla2g4f (691907), Pla2g4c (691810); calcium-independent phospholipase A2: Pla2g6 (360426); HRAS-like suppressor 3: Plaat3 (24913).
Linoleate => (9Z,11E)-(13S)-13-Hydroperoxyoctadeca-9,11-dienoic acid. Linoleate + Oxygen <=> (9Z,11E)-(13S)-13-Hydroperoxyoctadeca-9,11-dienoic acid (R03626, EC 1.13.11.33). Catalysed by arachidonate 15-lipoxygenase: Alox15 (81639).
Linoleate => 9(10)-EpOME. Linoleate + Oxygen + NADPH + H+ <=> 9(10)-EpOME + NADP+ + H2O (R07055, EC 1.14.14.1, 1.14.14.-). Catalysed by cytochrome P450 family 1 subfamily A2: Cyp1a2 (24297); cytochrome P450 family 2 subfamily C: Cyp2c23 (83790), Cyp2c7 (29298), Cyp2c22 (171518), Cyp2c12 (25011), Cyp2c13 (171521), Cyp2c11 (29277), Cyp2c6 (293989), Cyp2c24 (499353); cytochrome P450 family 2 subfamily E1: Cyp2e1 (25086); cytochrome P450 family 2 subfamily J: Cyp2j16 (502969), Cyp2j3 (313375), Cyp2j10 (313373), 100912642, Cyp2j4 (65210); cytochrome P450 family 3 subfamily A: Cyp3a9 (171352), Cyp3a2 (266682), Cyp3a18 (252931), Cyp3a23-3a1 (25642), Cyp3a62 (170509).
Linoleate => 12(13)-EpOME. Linoleate + Oxygen + NADPH + H+ <=> 12(13)-EpOME + NADP+ + H2O (R07056, EC 1.14.14.1, 1.14.14.-). Catalysed by cytochrome P450 family 1 subfamily A2: Cyp1a2; cytochrome P450 family 2 subfamily C: Cyp2c23, Cyp2c7, Cyp2c22, Cyp2c12, Cyp2c13, Cyp2c11, Cyp2c6, Cyp2c24; cytochrome P450 family 2 subfamily E1: Cyp2e1; cytochrome P450 family 2 subfamily J: Cyp2j16, Cyp2j3, Cyp2j10, 100912642, Cyp2j4; cytochrome P450 family 3 subfamily A: Cyp3a9, Cyp3a2, Cyp3a18, Cyp3a23-3a1, Cyp3a62.

The pathway described above: Linoleic acid metabolism - Rattus norvegicus (rat)
KEGG pathway rno00591
Class: Metabolism > Lipid metabolism
